Organism: Trochodendron aralioides
Source: MapMan bin assignment (PLAZA 5.0)

Genes assigned to this bin (4):
TAR629G1099, TAR623G1078, TAR627G0705, TAR633G0634

MapMan bin: Cytoskeleton organisation > microfilament network > actin polymerisation > SCAR/WAVE ARP2/3-activating complex > component SCAR
Identifier: 20.2.2.2.4
Parent bin: Cytoskeleton organisation > microfilament network > actin polymerisation > SCAR/WAVE ARP2/3-activating complex
